Pathway: Flagellar assembly - Empedobacter haloabium
KEGG pathway ehb02040
Organism: Empedobacter haloabium (Prokaryotes > Bacteria > Betaproteobacteria > unclassified Telluria group)
Genes are placed on KEGG's reference pathway by orthology. The organism may not use every step.
Class: Cellular Processes > Cell motility

[Genes]
* E7V67_015940: flagellar hook-basal body complex protein FliE [K02408]
* fliE (E7V67_020495): flagellar hook-basal body complex protein FliE [K02408]
* fliE (E7V67_022480): flagellar hook-basal body complex protein FliE [K02408]
* fliF (E7V67_015945): flagellar basal-body MS-ring/collar protein FliF [K02409]
* fliF (E7V67_020500): flagellar basal-body MS-ring/collar protein FliF [K02409]
* fliF (E7V67_022475): flagellar basal-body MS-ring/collar protein FliF [K02409]
* E7V67_015950: flagellar motor switch protein FliG [K02410]
* fliG (E7V67_020505): flagellar motor switch protein FliG [K02410]
* fliH (E7V67_015955): flagellar assembly protein FliH [K02411]
* E7V67_020510: flagellar assembly protein FliH [K02411]
* E7V67_022465: FliH/SctL family protein [K02411]
* fliI (E7V67_015960): flagellar protein export ATPase FliI [K02412; EC 7.4.2.8]
* fliI (E7V67_020515): flagellar protein export ATPase FliI [K02412; EC 7.4.2.8]
* E7V67_022460: FliI/YscN family ATPase [K02412; EC 7.4.2.8]
* fliJ (E7V67_020520): flagellar export protein FliJ [K02413]
* E7V67_015985: flagellar hook-length control protein FliK [K02414]
* E7V67_020525: flagellar hook-length control protein FliK [K02414]
* E7V67_015990: flagellar basal body-associated FliL family protein [K02415]
* fliL (E7V67_020530): flagellar basal body-associated protein FliL [K02415]
* E7V67_015935: FliM/FliN family flagellar motor switch protein [K02416]
* fliM (E7V67_020535): flagellar motor switch protein FliM [K02416]
* E7V67_015930: FliM/FliN family flagellar motor switch protein [K02417]
* fliN (E7V67_020540): flagellar motor switch protein FliN [K02417]
* E7V67_022430: FliM/FliN family flagellar motor switch protein [K02417]
* fliO (E7V67_020545): flagellar biosynthetic protein FliO [K02418]
* E7V67_022425: flagellar biosynthetic protein FliO [K02418]
* fliP (E7V67_015925): flagellar type III secretion system pore protein FliP [K02419]
* fliP (E7V67_020550): flagellar type III secretion system pore protein FliP [K02419]
* fliP (E7V67_022420): flagellar type III secretion system pore protein FliP [K02419]
* fliQ (E7V67_015920): flagellar biosynthesis protein FliQ [K02420]
* fliQ (E7V67_020555): flagellar biosynthesis protein FliQ [K02420]
* fliQ (E7V67_022395): flagellar biosynthesis protein FliQ [K02420]
* fliR (E7V67_015915): flagellar biosynthetic protein FliR [K02421]
* fliR (E7V67_020560): flagellar biosynthetic protein FliR [K02421]
* E7V67_022390: flagellar biosynthetic protein FliR [K02421]
* E7V67_015905: flagellar biosynthesis protein FlhA [K02400]
* flhA (E7V67_020700): flagellar biosynthesis protein FlhA [K02400]
* flhA (E7V67_022380): flagellar biosynthesis protein FlhA [K02400]
* E7V67_015910: flagellar type III secretion system protein FlhB [K02401]
* flhB (E7V67_020705): flagellar biosynthesis protein FlhB [K02401]
* flhB (E7V67_022385): flagellar biosynthesis protein FlhB [K02401]
* flgA (E7V67_016035): flagellar basal body P-ring formation chaperone FlgA [K02386]
* flgA (E7V67_020620): flagellar basal body P-ring formation chaperone FlgA [K02386]
* flgA (E7V67_022505): flagellar basal body P-ring formation chaperone FlgA [K02386]
* flgB (E7V67_016040): flagellar basal body rod protein FlgB [K02387]
* flgB (E7V67_020615): flagellar basal body rod protein FlgB [K02387]
* E7V67_022490: flagellar basal body protein [K02387]
* flgC (E7V67_016045): flagellar basal body rod protein FlgC [K02388]
* flgC (E7V67_020610): flagellar basal body rod protein FlgC [K02388]
* flgC (E7V67_022485): flagellar basal body rod protein FlgC [K02388]
* E7V67_016050: flagellar hook capping FlgD N-terminal domain-containing protein [K02389]
* E7V67_020605: flagellar hook assembly protein FlgD [K02389]
* E7V67_022445: flagellar hook capping FlgD N-terminal domain-containing protein [K02389]
* E7V67_016055: flagellar hook-basal body complex protein [K02390]
* E7V67_020600: flagellar hook protein FlgE [K02390]
* E7V67_022440: flagellar hook-basal body complex protein [K02390]
* flgF (E7V67_016060): flagellar basal-body rod protein FlgF [K02391]
* flgF (E7V67_020595): flagellar basal-body rod protein FlgF [K02391]
* E7V67_022515: flagellar hook-basal body complex protein [K02391]
* flgG (E7V67_016065): flagellar basal-body rod protein FlgG [K02392]
* flgG (E7V67_020590): flagellar basal-body rod protein FlgG [K02392]
* flgG (E7V67_022510): flagellar basal-body rod protein FlgG [K02392]
* flgH (E7V67_016070): flagellar basal body L-ring protein FlgH [K02393]
* E7V67_020585: flagellar basal body L-ring protein FlgH [K02393]
* E7V67_022500: flagellar basal body L-ring protein FlgH [K02393]
* E7V67_016075: flagellar basal body P-ring protein FlgI [K02394]
* E7V67_020580: flagellar basal body P-ring protein FlgI [K02394]
* E7V67_022495: flagellar basal body P-ring protein FlgI [K02394]
* flgJ (E7V67_016020): flagellar assembly peptidoglycan hydrolase FlgJ [K02395]
* E7V67_016080: rod-binding protein [K02395]
* flgJ (E7V67_020575): flagellar assembly peptidoglycan hydrolase FlgJ [K02395]
* flgK (E7V67_016085): flagellar hook-associated protein FlgK [K02396]
* flgK (E7V67_020570): flagellar hook-associated protein FlgK [K02396]
* flgL (E7V67_016090): flagellar hook-associated protein FlgL [K02397]
* flgL (E7V67_020565): flagellar hook-associated protein FlgL [K02397]
* E7V67_000995: flagellin [K02406]
* E7V67_011280: flagellin [K02406]
* E7V67_014620: flagellin [K02406]
* E7V67_015865: flagellin [K02406]
* E7V67_020455: flagellin [K02406]
* fliD (E7V67_009165): flagellar filament capping protein FliD [K02407]
* fliD (E7V67_015970): flagellar filament capping protein FliD [K02407]
* fliD (E7V67_020465): flagellar filament capping protein FliD [K02407]
* fliS (E7V67_015975): flagellar export chaperone FliS [K02422]
* fliS (E7V67_020470): flagellar export chaperone FliS [K02422]
* E7V67_006090: flagellar protein FliT [K02423]
* E7V67_020475: flagellar protein FliT [K02423]
* motA (E7V67_016000): flagellar motor stator protein MotA [K02556]
* motA (E7V67_017640): flagellar motor stator protein MotA [K02556]
* E7V67_020675: flagellar motor protein [K02556]
* E7V67_016005: flagellar motor protein MotB [K02557]
* motB (E7V67_017635): flagellar motor protein MotB [K02557]
* motD (E7V67_020670): flagellar motor protein MotD [K02557]
* flgM (E7V67_016010): flagellar biosynthesis anti-sigma factor FlgM [K02398]
* flgM (E7V67_020625): flagellar biosynthesis anti-sigma factor FlgM [K02398]
* flgN (E7V67_016015): flagellar export chaperone FlgN [K02399]
* E7V67_020630: flagellar protein FlgN [K02399]
* rpoD (E7V67_008370): RNA polymerase sigma factor RpoD [K03086]
* rpoD (E7V67_022650): RNA polymerase sigma factor RpoD [K03086]
* E7V67_010020: hypothetical protein [K02403]
* flhD (E7V67_017655): flagellar transcriptional regulator FlhD [K02403]
* E7V67_010015: FlhC family transcriptional regulator [K02402]
* flhC (E7V67_017650): flagellar transcriptional regulator FlhC [K02402]
* E7V67_023970: RNA polymerase factor sigma-54 [K03092]
* E7V67_015995: FliA/WhiG family RNA polymerase sigma factor [K02405]
* E7V67_020680: RNA polymerase sigma factor FliA [K02405]
* E7V67_022415: sigma-70 family RNA polymerase sigma factor [K02405]
